Dioxin degradation - Sphaerotilus microaerophilus
KEGG pathway smio00621
Organism: Sphaerotilus microaerophilus (Prokaryotes > Bacteria > Betaproteobacteria > Sphaerotilus)
The steps and any description are KEGG's general ones. This genome's genes are matched to them by orthology.
Class: Metabolism > Xenobiotics biodegradation and metabolism

Reactions:
2-Hydroxy-2,4-pentadienoate => 4-Hydroxy-2-oxopentanoate. 2-Hydroxy-2,4-pentadienoate + H2O <=> 4-Hydroxy-2-oxopentanoate (R02601, EC 4.2.1.80). Catalysed by 2-keto-4-pentenoate hydratase: hsaE (CATMQ487_02860); 2-oxopent-4-enoate/cis-2-oxohex-4-enoate hydratase: CATMQ487_04110, CATMQ487_17560, CATMQ487_31610.
4-Hydroxy-2-oxopentanoate => Pyruvate + Acetaldehyde. Acetaldehyde + Pyruvate <=> 4-Hydroxy-2-oxopentanoate (R00750, EC 4.1.3.39). Catalysed by 4-hydroxy-2-oxovalerate/4-hydroxy-2-oxohexanoate aldolase: mhpE_1 (CATMQ487_04050), mhpE_2 (CATMQ487_17590), mhpE_3 (CATMQ487_31630).
Acetaldehyde => Acetyl-CoA. Acetaldehyde + CoA + NAD+ <=> Acetyl-CoA + NADH + H+ (R00228, EC 1.2.1.10). Catalysed by acetaldehyde/propanal dehydrogenase: mhpF_1 (CATMQ487_04060), CATMQ487_17580, mhpF_2 (CATMQ487_31620).
2-Hydroxymuconate <=> gamma-Oxalocrotonate (R03966, EC 5.3.2.6). Catalysed by 4-oxalocrotonate tautomerase: CATMQ487_04030.
gamma-Oxalocrotonate => 2-Hydroxy-2,4-pentadienoate. gamma-Oxalocrotonate <=> 2-Hydroxy-2,4-pentadienoate + CO2 (R02602, EC 4.1.1.77). Catalysed by 2-oxo-3-hexenedioate decarboxylase: CATMQ487_04100, CATMQ487_17570.
